Organism: Oryza sativa Japonica Group

Ligands in cell-cell communication lists:
- Os01g0382400: listed by PlantPhoneDB; from orthologs
- Q7F2P0: listed by PlantPhoneDB; from orthologs

Receptor: Q9AUV9